One subsystem of AGORA2 Enterococcus gallinarum ERR2221342, a genome-scale metabolic model of Enterococcus gallinarum ERR2221342, version 2.01: 6 reactions and 4 genes.

reaction | equation | compartment | EC | gene rule | PMID
Acetyl-L,L-diaminopimelate aminotransferase | 2-Oxoglutarate + N6-Acetyl-LL-2,6-diaminoheptanedioate ⇌ N Acetyl L 2 amino 6 oxopimelate + L-glutamate | cytosol | 2.6.1.- | ERR2221342.contigs.RAST.CDS.4 | -
N-acetyl-L,L-diaminopimelate deacetylase irreversible | H2O + N6-Acetyl-LL-2,6-diaminoheptanedioate → LL-2,6-Diaminoheptanedioate + Acetate | cytosol | - | ERR2221342.contigs.RAST.CDS.1024 | -
diaminopimelate epimerase | LL-2,6-Diaminoheptanedioate ⇌ meso-2,6-Diaminoheptanedioate | cytosol | 5.1.1.7 | ERR2221342.contigs.RAST.CDS.1026 | -
diaminopimelate decarboxylase | meso-2,6-Diaminoheptanedioate + H+ → CO2 + L-lysine | cytosol | 4.1.1.20 | ERR2221342.contigs.RAST.CDS.1025 | -
lysine decarboxylase | H+ + L-lysine → 1,5-Diaminopentane + CO2 | cytosol | 4.1.1.18 | - | -
L-2-Amino-6-oxopimelate conversion to 2,3,4,5-Tetrahydrodipicolinate (spontaneous) | L-2-Amino-6-oxopimelate → H2O + H+ + 2,3,4,5-Tetrahydrodipicolinate | cytosol | - | - | -

Genes: ERR2221342.contigs.RAST.CDS.4, ERR2221342.contigs.RAST.CDS.1024, ERR2221342.contigs.RAST.CDS.1025, ERR2221342.contigs.RAST.CDS.1026

Subsystem: Lysine metabolism